Organism: Eucalyptus grandis
Source: MapMan bin assignment (MapMan 3, Phytozome 201)

Genes assigned to this bin (61):
- LOC104421861 (L-Ala-D/L-amino acid epimerase)
- LOC104424750 (protein usf)
- LOC104424959 (endo-1,3;1,4-beta-D-glucanase)
- LOC104441031 (AB hydrolase superfamily protein YfhM)
- LOC104426687 (endo-1,3;1,4-beta-D-glucanase)
- LOC104426686 (endo-1,3;1,4-beta-D-glucanase)
- LOC104457396 (formamidase)
- LOC104424968 (endo-1,3;1,4-beta-D-glucanase)
- LOC104422729 (epoxide hydrolase A)
- LOC104432278 (epoxide hydrolase A)
- LOC104415169 (epoxide hydrolase A)
- LOC104441063 (quinone oxidoreductase PIG3)
- LOC104448354 (glutaminyl-peptide cyclotransferase)
- EUGRSUZ_L03477
- EUGRSUZ_L02843
- LOC104450729 (hydroxypyruvate reductase)
- LOC104447701 (quinone oxidoreductase PIG3)
- LOC104447678 (quinone oxidoreductase PIG3)
- LOC104424930 (endo-1,3;1,4-beta-D-glucanase)
- LOC104441032 (epoxide hydrolase A)
- LOC104427992 (epoxide hydrolase A)
- EUGRSUZ_L01916
- LOC104414916 (endo-1,3;1,4-beta-D-glucanase)
- LOC104414905 (endo-1,3;1,4-beta-D-glucanase)
- EUGRSUZ_B00826
- LOC104427993 (epoxide hydrolase A)
- LOC104426780 (epoxide hydrolase A)
- LOC104449463 (peptide deformylase 1A, chloroplastic)
- LOC104414909 (endo-1,3;1,4-beta-D-glucanase)
- LOC104414915 (endo-1,3;1,4-beta-D-glucanase)
- LOC104414907 (endo-1,3;1,4-beta-D-glucanase)
- LOC104426776 (epoxide hydrolase A)
- EUGRSUZ_K03398
- LOC104414904 (endo-1,3;1,4-beta-D-glucanase)
- LOC104424938 (endo-1,3;1,4-beta-D-glucanase)
- EUGRSUZ_L02655
- EUGRSUZ_B01153
- EUGRSUZ_K03500
- EUGRSUZ_D00647
- LOC104414908 (endo-1,3;1,4-beta-D-glucanase)
- LOC104414910 (endo-1,3;1,4-beta-D-glucanase)
- LOC104453854 (choline/ethanolaminephosphotransferase 1)
- EUGRSUZ_B01579
- LOC104426777 (epoxide hydrolase A)
- LOC104427642 (UDP-N-acetylglucosamine--N-acetylmuramyl-(pentapeptide) pyrophosphoryl-undecaprenol N-acetylglucosamine transferase)
- LOC104456783 (bifunctional epoxide hydrolase 2)
- LOC104419245 (peptide deformylase 1B, chloroplastic/mitochondrial)
- LOC104441033 (bifunctional epoxide hydrolase 2)
- LOC104415168 (uncharacterized LOC104415168)
- LOC104421044 (cytosolic endo-beta-N-acetylglucosaminidase 1)
- LOC108954450 (endo-1,3;1,4-beta-D-glucanase)
- LOC104440590 (bifunctional epoxide hydrolase 2)
- LOC104427972 (epoxide hydrolase A)
- LOC104440589 (bifunctional epoxide hydrolase 2)
- LOC104441038 (epoxide hydrolase A)
- LOC104426775 (epoxide hydrolase A)
- XM_030623851.1
- LOC104441258 (bifunctional bis(5'-adenosyl)-triphosphatase/adenylylsulfatase FHIT)
- LOC104441037 (epoxide hydrolase A)
- LOC104418857 (epoxide hydrolase A)
- LOC104424945 (endo-1,3;1,4-beta-D-glucanase)

MapMan bin: misc > misc2
Identifier: 26.1
Parent bin: misc
